Tyrosine metabolism in Enterobacter chuandaensis
Subsystem of 2339233.3 (emmamglass/ProbioticsAndWomensHealth), a genome-scale metabolic model of Enterobacter chuandaensis. It holds 18 reactions and 25 genes.
The model file names no subsystems; reactions are grouped by the subsystem or pathway that their identifiers have in BiGG, VMH, KEGG or MetaCyc, so a group may be only a fragment of its pathway.
The model names genes by KEGG entries, such as ebg:FAI37_07160. These are probably homologs, not this organism's own genes.

- 3,4-Dihydroxymandelaldehyde + NADH + H+ ⇌ 3,4-Dihydroxyphenylethyleneglycol + NAD in the cytosol. 3,4-Dihydroxyphenylglycolaldehyde Reductase (EC 1.1.1.1), encoded by ebg:FAI37_07160 or atu:Atu1595 or reh:H16_B1699 or acac:EYQ97_13520 or hya:HY04AAS1_1631 or ebg:FAI37_16495 or reh:H16_B0517 or end:A4308_16080 or gfe:Gferi_05060 or ecln:ECNIH4_12025.
- L-Dopa + O2 → 4-(L-Alanin-3-yl)-2-hydroxy-cis,cis-muconate 6-semialdehyde + H+ in the cytosol. 3,4-Dihydroxy-L-Phenylalanine:Oxygen 4,5-Oxidoreductase (Recyclizing) (EC 1.13.11.-, 1.13.11.29), encoded by mtv:RVBD_0781 or eau:DI57_00275.
- 3-Hydroxyphenylacetate + NADH + O2 + H+ → Homoprotocatechuate + H2O + NAD in the cytosol. 3-Hydroxyphenylacetate,NADH:oxygen oxidoreductase (3-hydroxylating) (EC 1.14.13.3, 1.14.14.9), encoded by ebg:FAI37_03690 or eclz:LI64_02995.
- O2 + Homoprotocatechuate → 5-Carboxymethyl-2-hydroxymuconic semialdehyde + H+ in the cytosol. 3,4-Dihydroxyphenylacetate:oxygen 2,3-oxidoreductase (decyclizing) (EC 1.13.11.15), encoded by ebg:FAI37_03655.
- 5-Carboxymethyl-2-hydroxymuconic semialdehyde + H2O + NAD ⇌ 5-Carboxymethyl-2-hydroxymuconate + NADH + 2 H+ in the cytosol. 5-carboxymethyl-2-hydroxymuconic-semialdehyde:NAD+ oxidoreductase (EC 1.1.1.312, 1.2.1.45, 1.2.1.60), encoded by eau:DI57_15585.
- 5-Carboxymethyl-2-hydroxymuconate ⇌ 5-Carboxy-2-oxohept-3-enedioate in the cytosol. 5-Carboxymethyl-2-Hydroxymuconate Delta2,Delta4-2-Oxo,Delta3-Isomerase (EC 5.3.3.10), encoded by eau:DI57_15595.
- H+ + 5-Carboxy-2-oxohept-3-enedioate → CO2 + 2-Hydroxyhepta-2,4-dienedioate in the cytosol. 5-Oxopent-3-ene-1,2,5-tricarboxylate carboxy-lyase (EC 4.1.1.68), encoded by ebg:FAI37_03645.
- 2-Hydroxyhepta-2,4-dienedioate + H2O ⇌ 2,4-Dihydroxyhept-2-enedioate in the cytosol. 2,4-dihydroxyhept-2-enedioate hydro-lyase (EC 4.2.1.-), encoded by ebg:FAI37_03665 or bpt:Bpet2634.
- 2-Oxohept-3-enedioate + H2O ⇌ 2,4-Dihydroxyhept-2-enedioate in the cytosol. rxn02883 (EC 4.2.1.-), encoded by ebg:FAI37_03665 or bpt:Bpet2634.
- Pyruvate + 4-Oxobutanoate ⇌ 2,4-Dihydroxyhept-2-enedioate in the cytosol. rxn01203 (EC 4.1.2.-), encoded by ern:BFV67_02825.
- 2-Oxohept-3-enedioate ⇌ 2-Hydroxyhepta-2,4-dienedioate in the cytosol. rxn02885 (EC 5.3.2.M1, 5.3.3.-), encoded by ebg:FAI37_03645.
- H+ + L-Tyrosine → CO2 + Tyramine in the cytosol. L Tyrosine Carboxy Lyase Tyramine Forming (EC 4.1.1.25, 4.1.1.28), encoded by mag:amb2852.
- Tyramine + H2O + O2 → 4-Hydroxyphenylacetaldehyde + NH3 + H2O2 in the cytosol. Tyramine:oxygen oxidoreductase(deaminating)(flavin-containing) (EC 1.4.3.21, 1.4.3.4, 1.4.3.6), encoded by ecls:LI67_015505.
- H+ + L-Dopa → Dopamine + CO2 in the cytosol. 3,4-Dihydroxy-L-Phenylalanine Carboxy-Lyase (EC 4.1.1.25, 4.1.1.28), encoded by mag:amb2852.
- Dopamine + H2O + O2 → Protocatechuatealdehyde + NH3 + H2O2 in the cytosol. 4-(2-Aminoethyl)-1,2-benzenediol:oxygen (EC 1.4.3.21, 1.4.3.4, 1.4.3.6), encoded by ecls:LI67_015505.
- 3-Fumarylpyruvate + H2O → Pyruvate + H+ + Fumarate in the cytosol. 3-Fumarylpyruvate Fumarylhydrolase (EC 3.7.1.-, 3.7.1.20, 3.7.1.5), encoded by gao:A2G06_03065 or pcaf:DSC91_007206.
- 2 p-hydroxyphenylpyruvate + O2 → 2 4-Hydroxyphenylacetate + 2 CO2 in the cytosol. 4-Hydroxyphenylpyruvate:oxygen oxidoreductase (decarboxylating) (EC 1.2.3.13), no gene assigned.
- 4-Hydroxyphenylacetate + NADH + O2 + H+ → Homoprotocatechuate + H2O + NAD in the cytosol. 4-hydroxyphenylacetate,NADH:oxygen oxidoreductase (3-hydroxylating) (EC 1.14.13.3, 1.14.14.9), encoded by ebg:FAI37_03690 or eclz:LI64_02995.

Genes: ebg:FAI37_07160, atu:Atu1595, reh:H16_B1699, acac:EYQ97_13520, hya:HY04AAS1_1631, ebg:FAI37_16495, reh:H16_B0517, end:A4308_16080, gfe:Gferi_05060, ecln:ECNIH4_12025, ecls:LI67_015505, mtv:RVBD_0781, eau:DI57_00275, ebg:FAI37_03690, eclz:LI64_02995, mag:amb2852, ebg:FAI37_03665, bpt:Bpet2634, eau:DI57_15585, eau:DI57_15595, gao:A2G06_03065, pcaf:DSC91_007206, ern:BFV67_02825, ebg:FAI37_03645, ebg:FAI37_03655